Flp/Tad pili in Thermodesulfobacterium geofontis OPF15

Genome GCF_000215975.1 (Thermodesulfobacteriota); 1 of 12 orthologous groups present.

- TadD, Flp/Tad pilus assembly pilotin TadD, contains TPR repeats (COG5010): TOPB45_RS04760 (WP_013909719.1, 262 aa), TOPB45_RS06965 (WP_013910128.1, 528 aa)
Not found in this genome: CpaA (COG4960), CpaB (COG3745), CpaC (COG4964), CpaE (COG4963), CpaF (COG4962), Flp (COG3847), RcpB (COG6008), TadB (COG4965), TadC (COG2064), TadE (COG4961), TadF (COG6007)
